MapMan bin: Lipid metabolism > fatty acid biosynthesis > fatty acid desaturation > electron supply > cytochrome electron shuttle hemoprotein (Cyt-b5)
Species: Spirodela polyrhiza
Database: MapMan bin assignment (PLAZA 5.0)
Identifier: 5.1.7.1.2
Parent bin: Lipid metabolism > fatty acid biosynthesis > fatty acid desaturation > electron supply

Genes assigned to this bin (5):
Spipo7G0055500, Spipo7G0060800, Spipo24G0011200, Spipo13G0037300, Spipo16G0009800
